Pyrimidine synthesis in Neisseria shayeganii 871
Subsystem of AGORA2 Neisseria shayeganii 871, a genome-scale metabolic model of Neisseria shayeganii 871, version 2.01. It holds 9 reactions and 17 genes.
Reactions are grouped by the subsystem they have in other AGORA2 strains.

1. Carbamoyl-Phosphate Synthase (Glutamine-Hydrolysing), EC 6.3.5.5
   2 ATP + L-glutamine + H2O + Bicarbonate → 2 ADP + Carbamoyl phosphate + L-glutamate + 2 H+ + phosphate  (cytoplasm)
   Genes: HMPREF9371_RS07350 and HMPREF9371_RS03900

2. aspartate carbamoyltransferase, EC 2.1.3.2
   L-aspartate + Carbamoyl phosphate → N-Carbamoyl-L-aspartate + H+ + phosphate  (cytoplasm)
   Genes: HMPREF9371_RS05875 or HMPREF9371_RS05865

3. Dihydroorotase, EC 3.5.2.3
   (S)-dihydroorotate + H2O ⇌ N-Carbamoyl-L-aspartate + H+  (cytoplasm)
   Genes: HMPREF9371_RS10040

4. CTP Synthase (Glutamine), EC 6.3.4.2
   ATP + L-glutamine + H2O + UTP → ADP + CTP + L-glutamate + 2 H+ + phosphate  (cytoplasm)
   Genes: HMPREF9371_RS01500

5. dihydoorotic acid dehydrogenase (quinone8), EC 1.3.5.2
   (S)-dihydroorotate + Ubiquinone-8 → Orotate + Ubiquinol-8  (cytoplasm)
   Genes: HMPREF9371_RS09900

6. Orotidine-5-phosphate pyrophosphate phosphoribosyltransferase, EC 2.4.2.10
   Orotate + 5-Phospho-alpha-D-ribose 1-diphosphate → Orotidine 5-phosphate + Diphosphate  (cytoplasm)
   Genes: HMPREF9371_RS08740

7. Orotidine-5-Phosphate Decarboxylase, EC 4.1.1.23
   H+ + Orotidine 5-phosphate → CO2 + UMP  (cytoplasm)
   Genes: HMPREF9371_RS01825

8. dihydroorotic acid (menaquinone-8), EC 1.3.5.2
   (S)-dihydroorotate + Menaquinone 8 → Menaquinol 8 + Orotate  (cytoplasm)
   Genes: HMPREF9371_RS09900

9. yUMP synthetase, EC 4.2.1.70
   alpha-D-Ribose 5-phosphate + uracil ⇌ H2O + Pseudouridine 5-phosphate  (cytoplasm)
   Genes: ((HMPREF9371_RS08760 or HMPREF9371_RS07925) and HMPREF9371_RS00285) or (HMPREF9371_RS03360 and HMPREF9371_RS09945 and unknown gene and HMPREF9371_RS04855 and HMPREF9371_RS02175 and HMPREF9371_RS09075)